Organism: Secale cereale
Source: MapMan bin assignment (PLAZA 5.0)

Genes assigned to this bin (2):
- GWHGASIY034345
- GWHGASIY031404

MapMan bin: Protein homeostasis > ubiquitin-proteasome system > ubiquitin-fold protein deconjugation > RUB deconjugation > deneddylase activities > hydrolase (UCH1/2)
Identifier: 19.2.3.3.2.1
Parent bin: Protein homeostasis > ubiquitin-proteasome system > ubiquitin-fold protein deconjugation > RUB deconjugation > deneddylase activities
